MapMan bin: Cytoskeleton organisation > endoplasmic reticulum-cytoskeleton-plasma membrane interface > ER-anchored membrane contact site protein (SRC2)
Species: Manihot esculenta
Database: MapMan bin assignment (MapMan store resource 540)
Identifier: 20.7.2
Parent bin: Cytoskeleton organisation > endoplasmic reticulum-cytoskeleton-plasma membrane interface

Genes assigned to this bin (2):
- LOC110601834 (protein SRC2)
- LOC110621425 (protein SRC2)
